RNA Polymerase II Transcription Pre-Initiation And Promoter Opening

Organism: Saccharomyces cerevisiae
Source: Reactome R-SCE-73779; GO: transcription initiation at RNA polymerase II promoter (GO:0006367)

Inferred computationally, by protein orthology, from the curated human pathway; names of forms and residue numbers follow that pathway's proteins.

References, PMID: 8946909

Part of: RNA Polymerase II Transcription

Steps in order:

Step 1. Recognition and Binding of Core Promoter Elements by TFIID
Reaction: DNA containing RNA Polymerase II promoter + TFIID -> pol II promoter:TFIID complex
Location: nucleoplasm
Where:
  TFIID = complex of TAF13, SPT15, Ghost homologue of TAF15, TAF7, TAF4(1-862), TAF9(1-264), TAF12, TAF2, Ghost homologue of TAF3, TAF9(1-251), TAF10, TAF5(1-800), TAF6, TAF1, TAF11, Ghost homologue of TAF8, TAF4(1-1085)
  pol II promoter:TFIID complex = complex of DNA containing RNA Polymerase II promoter, TFIID
References, PMID: 8946909, 8330735
Followed by: step 2

Step 2. Binding of TFIIA and TFIIB to the pol II promoter:TFIID complex
Reaction: pol II promoter:TFIID complex + GTF2B (SUA7) + TFIIA -> pol II promoter:TFIID:TFIIA:TFIIB complex
Location: nucleoplasm
Where:
  TFIIA = complex of TOA1(275-376), TOA1(1-274), TOA2
  pol II promoter:TFIID:TFIIA:TFIIB complex = complex of pol II promoter:TFIID complex, GTF2B (SUA7), TFIIA
References, PMID: 8946909
Followed by: step 3

Step 3. Recruitment of RNA Polymerase II Holoenzyme by TFIIF to the pol II promoter:TFIID:TFIIA:TFIIB complex
Reaction: pol II promoter:TFIID:TFIIA:TFIIB complex + RNA Polymerase II (unphosphorylated):TFIIF complex -> pol II promoter:TFIID:TFIIA:TFIIB:Pol II:TFIIF complex
Location: nucleoplasm
Where:
  RNA Polymerase II (unphosphorylated):TFIIF complex = complex of TFIIF, RNA Polymerase II holoenzyme complex (unphosphorylated)
  TFIIF = complex of TFG1, TFG2
  RNA Polymerase II holoenzyme complex (unphosphorylated) = complex of POLR2A (RPO21), RPB11, RPO26, POLR2L (RPB10), RPB4, POLR2B (RPB2), POLR2I (RPB9), RPB7, RPB8, POLR2C (RPB3), RPB5, POLR2K (RPC10)
  pol II promoter:TFIID:TFIIA:TFIIB:Pol II:TFIIF complex = complex of pol II promoter:TFIID:TFIIA:TFIIB complex, RNA Polymerase II (unphosphorylated):TFIIF complex
References, PMID: 8946909
Followed by: step 4

Step 4. Binding of TFIIE to the growing preinitiation complex
Reaction: pol II promoter:TFIID:TFIIA:TFIIB:Pol II:TFIIF complex + TFIIE -> pol II promoter:TFIID:TFIIA:TFIIB:Pol II:TFIIF:TFIIE complex
Location: nucleoplasm
Where:
  TFIIE = complex of TFA2, TFA1
  pol II promoter:TFIID:TFIIA:TFIIB:Pol II:TFIIF:TFIIE complex = complex of pol II promoter:TFIID:TFIIA:TFIIB:Pol II:TFIIF complex, TFIIE
References, PMID: 8946909
Followed by: step 5

Step 5. Formation of the closed pre-initiation complex
Reaction: pol II promoter:TFIID:TFIIA:TFIIB:Pol II:TFIIF:TFIIE complex + TFIIH -> pol II closed pre-initiation complex
Location: nucleoplasm
Where:
  TFIIH = complex of TFB4, SSL1, ERCC2 (RAD3), ERCC3 (SSL2), CAK, TFB5, TFB2, TFB1
  CAK = complex of CDK7 (KIN28), TFB3, CCL1
  pol II closed pre-initiation complex = complex of pol II promoter:TFIID:TFIIA:TFIIB:Pol II:TFIIF complex, TFIIH, TFIIE
References, PMID: 8946909
Leads on, in another pathway, to: RNA Polymerase II Promoter Opening: First Transition (in RNA Polymerase II Transcription Initiation And Promoter Clearance)

Genes (41): CCL1, KIN28, RAD3, RPB10, RPB11, RPB2, RPB3, RPB4, RPB5, RPB7, RPB8, RPB9, RPC10, RPO21, RPO26, SPT15, SSL1, SSL2, SUA7, TAF1, TAF10, TAF11, TAF12, TAF13, TAF2, TAF4, TAF5, TAF6, TAF7, TAF9, TFA1, TFA2, TFB1, TFB2, TFB3, TFB4, TFB5, TFG1, TFG2, TOA1, TOA2